Glutathione metabolism in Bradyrhizobium retamae

Class: Sulfur metabolism. Proteins placed by automatic annotation (unreviewed entries).

Member: gamma-glutamyltransferase (EC 2.3.2.2); glutathione gamma-glutamate hydrolase (EC 3.4.19.13). Genes: ggt (CQ13_27280, A0A0R3MTK4)
  an N-terminal (5-L-glutamyl)-[peptide] + an alpha-amino acid = 5-L-glutamyl amino acid + an N-terminal L-alpha-aminoacyl-[peptide] [RHEA:23904]
  an S-substituted glutathione + H2O = an S-substituted L-cysteinylglycine + L-glutamate [RHEA:59468]
  glutathione + H2O = L-cysteinylglycine + L-glutamate [RHEA:28807]
Member: glutathione gamma-glutamate hydrolase (EC 3.4.19.13); gamma-glutamyltransferase (EC 2.3.2.2). Genes: CQ13_24540 (A0A0R3MXP6)
  glutathione + H2O = L-cysteinylglycine + L-glutamate [RHEA:28807]
  an N-terminal (5-L-glutamyl)-[peptide] + an alpha-amino acid = 5-L-glutamyl amino acid + an N-terminal L-alpha-aminoacyl-[peptide] [RHEA:23904]
  an S-substituted glutathione + H2O = an S-substituted L-cysteinylglycine + L-glutamate [RHEA:59468]
